Atp1b3
Organism: Rattus norvegicus (translated from human by orthology)
Evidence: text mining, prediction, high-throughput screens or automatic expansion of pathway diagrams; not curated as such by hand
Identifier: D3ZU04

Text-mined or predicted regulation:
- Transcription factors without a cited paper, each regulates transcription of Atp1b3: Atf2, Pax6, Smad5 [ReMap, DoRothEA confidence D]; E2f6, Taf1 [ENCODE-proximal]; Egr1, Ets1, Hnf4a [PAZAR, DoRothEA confidence D]; Myc [RegNetwork, TRED, DoRothEA confidence D]; Tbp [IntAct, DoRothEA confidence D]